A KEGG organism pathway
Organism: Monomorium pharaonis (pharaoh ant) (Eukaryotes > Animals > Insects > Hymenoptera)
Genes are placed on KEGG's reference pathway by orthology. The organism may not use every step.

## Reactions
- Riboflavin => FMN. ATP + Riboflavin <=> ADP + FMN (R00549, EC 2.7.1.26). Catalysed by riboflavin kinase: Rfk (105832764).
- FMN => FAD. ATP + FMN <=> Diphosphate + FAD (R00161, EC 2.7.7.2). Catalysed by FAD synthetase: 105837097.
- FMN => Riboflavin. FMN + H2O <=> Riboflavin + Orthophosphate (R00548, EC 3.1.3.2). Catalysed by low molecular weight phosphotyrosine protein phosphatase: 105832238, 105832244; lysosomal acid phosphatase: 105828898, 105833435, 105836262.
- Riboflavin => Reduced riboflavin. Reduced riboflavin + NADP+ <=> Riboflavin + NADPH + H+ (R05707, EC 1.5.1.30). Catalysed by biliverdin reductase / flavin reductase: 105830426, 118647767.
- FAD => FADH2. FAD + NADPH + H+ <=> FADH2 + NADP+ (R09520, EC 1.5.1.30). Catalysed by biliverdin reductase / flavin reductase: 105830426, 118647767.

The pathway described above: Riboflavin metabolism - Monomorium pharaonis (pharaoh ant)
KEGG pathway mpha00740
Class: Metabolism > Metabolism of cofactors and vitamins
